A KEGG organism pathway
Organism: Prionailurus bengalensis (leopard cat) (Eukaryotes > Animals > Mammals > Carnivora)
Derived from the reference map by orthology, which does not show that the pathway is active here.

Genes:
  UBE2R2 (122474894): ubiquitin-conjugating enzyme E2 R2 [K02207; EC 2.3.2.23]
  CDC34 (122486602): ubiquitin-conjugating enzyme E2 R1 isoform X1 [K02207; EC 2.3.2.23]
  UBA52 (122487115): ubiquitin-large subunit ribosomal protein L40e [K02927]
  122480265: ubiquitin-small subunit ribosomal protein S27Ae [K02977]
  RPS27A (122496855): ubiquitin-small subunit ribosomal protein S27Ae [K02977]
  122483174: S-phase kinase-associated protein 1 [K03094]
  SKP1 (122487406): LOW QUALITY PROTEIN: S-phase kinase-associated protein 1 [K03094]
  TRAF6 (122483712): TNF receptor-associated factor 6 [K03175; EC 2.3.2.27]
  UBA1 (122476786): ubiquitin-like modifier-activating enzyme 1 isoform X1 [K03178; EC 6.2.1.45]
  CUL1 (122488471): cullin-1 isoform X1 [K03347]
  ANAPC1 (122497186): anaphase-promoting complex subunit 1 [K03348]
  ANAPC2 (122475282): anaphase-promoting complex subunit 2 [K03349]
  CDC27 (122485738): cell division cycle protein 27 homolog isoform X1 [K03350]
  ANAPC4 (122478984): anaphase-promoting complex subunit 4 [K03351]
  ANAPC5 (122470199): anaphase-promoting complex subunit 5 [K03352]
  CDC16 (122485220): cell division cycle protein 16 homolog isoform X1 [K03353]
  ANAPC7 (122470207): anaphase-promoting complex subunit 7 [K03354]
  CDC23 (122487866): anaphase-promoting complex subunit 8 [K03355]
  ANAPC10 (122475941): anaphase-promoting complex subunit 10 [K03357]
  ANAPC11 (122485960): anaphase-promoting complex subunit 11 [K03358]
  CDC26 (122475385): anaphase-promoting complex subunit 12 [K03359]
  FBXW11 (122492298): F-box and WD-40 domain protein 1/11 [K03362]
  BTRC (122493158): F-box and WD-40 domain protein 1/11 [K03362]
  CDC20 (122480379): cell division cycle 20, cofactor of APC complex [K03363]
  FZR1 (122486686): cell division cycle 20-like protein 1, cofactor of APC complex [K03364]
  RBX1 (122472803): E3 ubiquitin-protein ligase RBX1 [K03868; EC 2.3.2.32]
  CUL3 (122481845): cullin 3 [K03869]
  CUL2 (122473249): cullin-2 [K03870]
  VHL (122487498): von Hippel-Lindau disease tumor suppressor isoform X1 [K03871]
  122467740: elongin-C-like [K03872]
  122490554: elongin-C-like [K03872]
  ELOC (122495495): elongin-C isoform X1 [K03872]
  ELOB (122471788): elongin-B [K03873]
  122480776: elongin-B-like [K03873]
  SKP2 (122494612): S-phase kinase-associated protein 2 isoform X1 [K03875]
  MAP3K1 (122489134): mitogen-activated protein kinase kinase kinase 1 isoform X1 [K04416; EC 2.7.11.25]
  122477369: E3 ubiquitin-protein ligase SIAH1-like [K04506; EC 2.3.2.27]
  SIAH1 (122494172): E3 ubiquitin-protein ligase SIAH1 isoform X1 [K04506; EC 2.3.2.27]
  UBE2L3 (122470512): ubiquitin-conjugating enzyme E2 L3 isoform X1 [K04552; EC 2.3.2.23]
  UBE2L6 (122483784): ubiquitin/ISG15-conjugating enzyme E2 L6 isoform X1 [K04553; EC 2.3.2.23]
  UBE2J2 (122479780): ubiquitin-conjugating enzyme E2 J2 isoform X1 [K04554; EC 2.3.2.23]
  UBE2G2 (122491085): ubiquitin-conjugating enzyme E2 G2 isoform X1 [K04555; EC 2.3.2.23]
  PRKN (122490161): E3 ubiquitin-protein ligase parkin isoform X1 [K04556; EC 2.3.2.31]
  UBE2K (122466886): ubiquitin-conjugating enzyme E2 K [K04649; EC 2.3.2.23]
  SMURF1 (122471281): E3 ubiquitin-protein ligase SMURF1 isoform X1 [K04678; EC 2.3.2.26]
  SMURF2 (122485782): E3 ubiquitin-protein ligase SMURF2 isoform X1 [K04678; EC 2.3.2.26]
  SOCS1 (122471669): suppressor of cytokine signaling 1 [K04694]
  SOCS3 (122486151): suppressor of cytokine signaling 3 [K04696]
  PIAS1 (122467619): E3 SUMO-protein ligase PIAS1 [K04706; EC 2.3.2.-]
  CBL (122483059): E3 ubiquitin-protein ligase CBL isoform X1 [K04707; EC 2.3.2.27]
  XIAP (122477723): E3 ubiquitin-protein ligase XIAP [K04725; EC 2.3.2.27]
  WWP2 (122494404): NEDD4-like E3 ubiquitin-protein ligase WWP2 isoform X1 [K05630; EC 2.3.2.26]
  ITCH (122497546): E3 ubiquitin-protein ligase Itchy homolog isoform X1 [K05632; EC 2.3.2.26]
  WWP1 (122495559): NEDD4-like E3 ubiquitin-protein ligase WWP1 isoform X1 [K05633; EC 2.3.2.26]
  MDM2 (122474007): E3 ubiquitin-protein ligase Mdm2 isoform X1 [K06643; EC 2.3.2.27]
  UBE2C (122467342): ubiquitin-conjugating enzyme E2 C isoform X1 [K06688; EC 2.3.2.23]
  UBE2D3 (122477961): ubiquitin-conjugating enzyme E2 D3 isoform X1 [K06689; EC 2.3.2.23]
  UBE2D2 (122480132): ubiquitin-conjugating enzyme E2 D2 isoform X1 [K06689; EC 2.3.2.23]
  UBE2D1 (122492772): ubiquitin-conjugating enzyme E2 D1 isoform X1 [K06689; EC 2.3.2.23]
  RHOBTB2 (122472257): rho-related BTB domain-containing protein 2 [K07868]
  RHOBTB1 (122492785): rho-related BTB domain-containing protein 1 isoform X1 [K07868]
  MID1 (122477216): E3 ubiquitin-protein ligase Midline-1 isoform X1 [K08285; EC 2.3.2.27]
  UBC (122470130): ubiquitin B/C [K08770]
  122481671: ubiquitin B/C [K08770]
  UBB (122484999): ubiquitin B/C [K08770]
  STUB1 (122471911): E3 ubiquitin-protein ligase CHIP [K09561; EC 2.3.2.27]
  PML (122468444): protein PML isoform X1 [K10054; EC 2.3.2.-]
  FBXO2 (122479924): F-box protein 2 [K10099]
  DDB2 (122484438): DNA damage-binding protein 2 isoform X1 [K10140]
  COP1 (122476004): E3 ubiquitin-protein ligase COP1 isoform X1 [K10143; EC 2.3.2.27]
  RCHY1 (122478787): RING finger and CHY zinc finger domain-containing protein 1 isoform X1 [K10144; EC 2.3.2.27]
  FBXW7 (122475466): F-box/WD repeat-containing protein 7 isoform X1 [K10260]
  FBXW8 (122470270): F-box and WD-40 domain protein 8 [K10264]
  FBXO4 (122494193): F-box protein 4 [K10291]
  KLHL9 (122475418): kelch-like protein 9/13 [K10447]
  KLHL13 (122477774): kelch-like protein 9/13 [K10447]
  KEAP1 (122486862): kelch-like ECH-associated protein 1 [K10456]
  ERCC8 (122489283): DNA excision repair protein ERCC-8 [K10570]
  DET1 (122468248): de-etiolated-1 [K10571]
  UBE2A (122477913): ubiquitin-conjugating enzyme E2 A [K10573; EC 2.3.2.23]
  UBE2B (122487481): ubiquitin-conjugating enzyme E2 B [K10574; EC 2.3.2.23]
  UBE2G1 (122484771): ubiquitin-conjugating enzyme E2 G1 isoform X1 [K10575; EC 2.3.2.23]
  UBE2H (122488262): ubiquitin-conjugating enzyme E2 H isoform X1 [K10576; EC 2.3.2.23]
  UBE2I (122471874): SUMO-conjugating enzyme UBC9 [K10577]
  UBE2J1 (122489758): ubiquitin-conjugating enzyme E2 J1 isoform X1 [K10578; EC 2.3.2.23]
  UBE2M (122494671): NEDD8-conjugating enzyme Ubc12 [K10579; EC 2.3.2.34]
  UBE2N (122472485): ubiquitin-conjugating enzyme E2 N [K10580; EC 2.3.2.23]
  122494060: ubiquitin-conjugating enzyme E2 N-like [K10580; EC 2.3.2.23]
  UBE2O (122486121): (E3-independent) E2 ubiquitin-conjugating enzyme [K10581; EC 2.3.2.24]
  UBE2Q2 (122468370): ubiquitin-conjugating enzyme E2 Q2 isoform X1 [K10582; EC 2.3.2.23]
  UBE2Q1 (122476522): ubiquitin-conjugating enzyme E2 Q1 [K10582; EC 2.3.2.23]
  UBE2QL1 (122495596): ubiquitin-conjugating enzyme E2Q-like protein 1 [K10582; EC 2.3.2.23]
  UBE2S (122493722): ubiquitin-conjugating enzyme E2 S [K10583; EC 2.3.2.23]
  UBE2U (122480598): LOW QUALITY PROTEIN: ubiquitin-conjugating enzyme E2 U [K10584; EC 2.3.2.23]
  UBE2Z (122485406): ubiquitin-conjugating enzyme E2 Z [K10585; EC 2.3.2.23]
  BIRC6 (122466918): baculoviral IAP repeat-containing protein 6 isoform X1 [K10586; EC 2.3.2.23]
  UBE3A (122468351): ubiquitin-protein ligase E3A isoform X1 [K10587; EC 2.3.2.26]
  UBE3B (122470348): ubiquitin-protein ligase E3B isoform X1 [K10588; EC 2.3.2.26]
  UBE3C (122488566): ubiquitin-protein ligase E3C isoform X1 [K10589; EC 2.3.2.26]
  TRIP12 (122481874): E3 ubiquitin-protein ligase TRIP12 isoform X1 [K10590; EC 2.3.2.26]
  NEDD4 (122468607): E3 ubiquitin-protein ligase NEDD4 isoform X1 [K10591; EC 2.3.2.26]
  HUWE1 (122477348): E3 ubiquitin-protein ligase HUWE1 isoform X1 [K10592; EC 2.3.2.26]
  UBR5 (122495680): E3 ubiquitin-protein ligase UBR5 isoform X1 [K10593; EC 2.3.2.26]
  HERC1 (122468539): probable E3 ubiquitin-protein ligase HERC1 isoform X1 [K10594; EC 2.3.2.26]
  HERC2 (122468361): LOW QUALITY PROTEIN: E3 ubiquitin-protein ligase HERC2 [K10595; EC 2.3.2.26]
  UBE4A (122483029): ubiquitin conjugation factor E4 A isoform X1 [K10596; EC 2.3.2.27]
  UBE4B (122482072): ubiquitin conjugation factor E4 B isoform X1 [K10597; EC 2.3.2.27]
  PPIL2 (122470515): RING-type E3 ubiquitin-protein ligase PPIL2 [K10598; EC 5.2.1.8]
  PRPF19 (122483839): pre-mRNA-processing factor 19 [K10599; EC 2.3.2.27]
  UBOX5 (122496500): U-box domain-containing protein 5 [K10600; EC 2.3.2.27]
  SYVN1 (122483996): E3 ubiquitin-protein ligase synoviolin isoform X1 [K10601; EC 2.3.2.27]
  NHLRC1 (122489196): E3 ubiquitin-protein ligase NHLRC1 [K10602; EC 2.3.2.27]
  AIRE (122492243): autoimmune regulator [K10603]
  MGRN1 (122471715): E3 ubiquitin-protein ligase MGRN1 isoform X1 [K10604; EC 2.3.2.27]
  BRCA1 (122485639): breast cancer type 1 susceptibility protein isoform X1 [K10605; EC 2.3.2.27]
  FANCL (122496871): E3 ubiquitin-protein ligase FANCL isoform X1 [K10606; EC 2.3.2.27]
  TRIM32 (122474735): E3 ubiquitin-protein ligase TRIM32 [K10607; EC 2.3.2.27]
  TRIM37 (122485313): E3 ubiquitin-protein ligase TRIM37 isoform X1 [K10608; EC 2.3.2.27]
  CUL4B (122477857): cullin 4 [K10609]
  CUL4A (122485011): cullin 4 [K10609]
  DDB1 (122483848): DNA damage-binding protein 1 [K10610]
  RNF7 (122491915): RING-box protein 2 [K10611]
  CUL5 (122482917): cullin 5 [K10612]
  CUL7 (122489537): cullin 7 [K10613]
  HERC3 (122478663): probable E3 ubiquitin-protein ligase HERC3 [K10614; EC 2.3.2.26]
  HERC4 (122492809): probable E3 ubiquitin-protein ligase HERC4 isoform X1 [K10615; EC 2.3.2.26]
  SAE1 (122493880): SUMO-activating enzyme subunit 1 isoform X1 [K10684; EC 6.2.1.45]
  UBA2 (122494121): SUMO-activating enzyme subunit 2 isoform X1 [K10685; EC 6.2.1.45]
  UBA3 (122487420): NEDD8-activating enzyme E1 catalytic subunit isoform X1 [K10686; EC 6.2.1.64]
  UBE2F (122481965): NEDD8-conjugating enzyme UBE2F isoform X1 [K10687; EC 2.3.2.34]
  UBE2W (122495494): ubiquitin-conjugating enzyme E2 W isoform X1 [K10688; EC 2.3.2.23, 2.3.2.25]
  UBA7 (122488721): ubiquitin-like modifier-activating enzyme 7 isoform X1 [K10698; EC 6.2.1.45]
  UBA6 (122478846): ubiquitin-like modifier-activating enzyme 6 isoform X1 [K10699; EC 6.2.1.45]
  ANAPC13 (122491967): anaphase-promoting complex subunit 13 [K12456]
  NEDD4L (122470800): E3 ubiquitin-protein ligase NEDD4-like isoform X1 [K13305; EC 2.3.2.26]
  122482885: baculoviral IAP repeat-containing protein 3-like [K16060]
  BIRC2 (122482886): baculoviral IAP repeat-containing protein 2 [K16060]
  BIRC7 (122467169): baculoviral IAP repeat-containing protein 7 isoform X1 [K16061]
  PIAS2 (122470741): E3 SUMO-protein ligase PIAS2 [K16063; EC 2.3.2.-]
  PIAS3 (122481057): E3 SUMO-protein ligase PIAS3 [K16064; EC 2.3.2.-]
  PIAS4 (122486706): LOW QUALITY PROTEIN: E3 SUMO-protein ligase PIAS4 [K16065; EC 2.3.2.27]
  UBE2E3 (122481524): LOW QUALITY PROTEIN: ubiquitin-conjugating enzyme E2 E3 [K20217; EC 2.3.2.23]
  122492046: ubiquitin-conjugating enzyme E2 E2 isoform X1 [K20217; EC 2.3.2.23]
  UBE2E1 (122492050): ubiquitin-conjugating enzyme E2 E1 isoform X1 [K20217; EC 2.3.2.23]
  CBLB (122491397): E3 ubiquitin-protein ligase CBL-B isoform X1 [K22517; EC 2.3.2.27]
  CBLC (122493912): E3 ubiquitin-protein ligase CBL-C [K22518; EC 2.3.2.27]
  ANAPC15 (122483394): anaphase-promoting complex subunit 15 [K25228]
  ANAPC16 (122492870): anaphase-promoting complex subunit 16 [K25229]

The pathway described above: Ubiquitin mediated proteolysis - Prionailurus bengalensis (leopard cat)
KEGG pathway pbg04120
Class: Genetic Information Processing > Folding, sorting and degradation

Protein ubiquitination plays an important role in eukaryotic cellular processes. It mainly functions as a signal for 26S proteasome dependent protein degradation. The addition of ubiquitin to proteins being degraded is performed by a reaction cascade consisting of three enzymes, named E1 (ubiquitin activating enzyme), E2 (ubiquitin conjugating enzyme), and E3 (ubiquitin ligase). Each E3 has specificity to its substrate, or proteins to be targeted by ubiquitination. Many E3s are discovered in eukaryotes and they are classified into four types: HECT type, U-box type, single RING-finger type, and multi-subunit RING-finger type. Multi-subunit RING-finger E3s are exemplified by cullin-Rbx E3s and APC/C. They consist of a RING-finger-containing subunit (RBX1 or RBX2) that functions to bind E2s, a scaffold-like cullin molecule, adaptor proteins, and a target recognizing subunit that binds substrates.
